Organism: Rattus norvegicus

Receptors in cell-cell communication lists:
1. Acvr1 (Activin receptor type-1): listed by ConnectomeDB2025; inferred from the human pair; PMID 12419820
2. Acvr2a (Activin receptor type-2A): listed by ConnectomeDB2025; inferred from the human pair; PMID 12419820
3. Bmpr1a (Bone morphogenetic protein receptor type-1A): listed by ConnectomeDB2025; inferred from the human pair; PMID 12419820
4. Bmpr1b: listed by ConnectomeDB2025; inferred from the human pair; PMID 12419820, 22294741
5. Bmpr2: listed by ConnectomeDB2025; inferred from the human pair; PMID 12419820, 22294741, 35643319

Ligand: Bmp15